EMBL GEMs Pseudomonas azotifigens DSM 17556: Fatty acid activation
Organism: Pseudomonas azotifigens DSM 17556
3 reactions and 3 genes.
The model file names no subsystems; reactions are grouped by the subsystem or pathway that their identifiers have in BiGG, VMH, KEGG or MetaCyc, so a group may be only a fragment of its pathway.

1. Fatty acid  CoA ligase  hexadecanoate (FACOAL160), EC 6.2.1.3
   ATP + CoA + Hexadecanoate (n-C16:0) => AMP + Palmitoyl-CoA (n-C16:0CoA) + Diphosphate  (cytosol)
   Genes: WP_028239038.1 or WP_028239235.1 or WP_028241353.1

2. Fatty acid  CoA ligase  hexadecenoate (FACOAL161)
   ATP + CoA + Hexadecenoate (n-C16:1) => AMP + Hexadecenoyl-CoA (n-C16:1CoA) + Diphosphate  (cytosol)
   Genes: WP_028239038.1 or WP_028239235.1 or WP_028241353.1

3. Fatty acid  CoA ligase  octadecenoate (FACOAL181)
   ATP + CoA + Octadecenoate (n-C18:1) => AMP + Octadecenoyl-CoA (n-C18:1CoA) + Diphosphate  (cytosol)
   Genes: WP_028239038.1 or WP_028239235.1 or WP_028241353.1